Pathway: Biosynthesis of various siderophores - Natrinema pellirubrum
KEGG pathway npe00975
Organism: Natrinema pellirubrum (Prokaryotes > Archaea > Methanobacteriota > Natrinema)
Derived from the reference map by orthology, which does not show that the pathway is active here.
Class: Metabolism > Biosynthesis of other secondary metabolites

Reactions:
Links L-Aspartate 4-semialdehyde and L-2,4-Diaminobutanoate. L-Glutamate + L-Aspartate 4-semialdehyde <=> 2-Oxoglutarate + L-2,4-Diaminobutanoate (R06977, EC 2.6.1.76). Catalysed by diaminobutyrate-2-oxoglutarate transaminase: Natpe_0523, Natpe_0766, Natpe_3764.
Links L-2,4-Diaminobutanoate and 1,3-Diaminopropane. L-2,4-Diaminobutanoate <=> 1,3-Diaminopropane + CO2 (R07650, EC 4.1.1.86). Catalysed by L-2,4-diaminobutyrate decarboxylase: Natpe_3763.
Cadaverine + FADH2 + Oxygen <=> N-Hydroxycadaverine + FAD + H2O (R13598, EC 1.14.13.-). Catalysed by putrescine/cadaverine/1,3-diaminopropane N-hydroxylase: Natpe_3760.
